# Glyoxylate and dicarboxylate metabolism - Flavobacterium adiutor
KEGG pathway fadi00630
Organism: Flavobacterium adiutor (Prokaryotes > Bacteria > Bacteroidota > Flavobacterium)
Projected from a reference pathway through KEGG orthologs, so not all of it need apply to this organism.
Only part of this genome's gene assignments is listed here.
Class: Metabolism > Carbohydrate metabolism

[Reactions]
- Acetyl-CoA => Acetoacetyl-CoA. 2 Acetyl-CoA <=> CoA + Acetoacetyl-CoA (R00238, EC 2.3.1.9). Catalysed by acetyl-CoA C-acetyltransferase: ACNC7R_08215.
- (R)-Methylmalonyl-CoA <=> Succinyl-CoA (R00833, EC 5.4.99.2). Catalysed by methylmalonyl-CoA mutase: scpA (ACNC7R_05490).
- Glycine => Ammonia. Glycine + Tetrahydrofolate + NAD+ <=> 5,10-Methylenetetrahydrofolate + Ammonia + CO2 + NADH + H+ (R01221, EC 1.4.1.27). Catalysed by dihydrolipoyl dehydrogenase: lpdA (ACNC7R_07960), lpdA (ACNC7R_16435); glycine cleavage system T protein (aminomethyltransferase): gcvT (ACNC7R_10345); glycine cleavage system H protein: gcvH (ACNC7R_18730).
- Acetate => Acetyl-CoA. ATP + Acetate + CoA <=> AMP + Diphosphate + Acetyl-CoA (R00235, EC 6.2.1.1). Catalysed by acetyl-CoA synthetase: acs (ACNC7R_10290).
- N-Formylderivatives => Formate. 10-Formyltetrahydrofolate + H2O <=> Formate + Tetrahydrofolate (R00944, EC 3.5.1.10). Catalysed by formyltetrahydrofolate deformylase: purU (ACNC7R_12370).
